Sulfur relay system - Haemophilus influenzae 10810 (serotype b)
KEGG pathway hiu04122
Organism: Haemophilus influenzae 10810 (serotype b) (Prokaryotes > Bacteria > other Gammaproteobacteria > Haemophilus)
Derived from the reference map by orthology, which does not show that the pathway is active here.
Class: Genetic Information Processing > Folding, sorting and degradation

[Interactions and regulation (reference wiring, genes placed by orthology)]
  HIB_04890 [iscS] activates HIB_02930 [tusA]/HIB_08520 [tusA].
  HIB_02930 [tusA]/HIB_08520 [tusA] activates HIB_07010 [tusD].
  HIB_07010 [tusD] activates HIB_07020 [tusC] and HIB_15400 [tusE].
  HIB_15400 [tusE] activates HIB_02250 [mnmA] by binding.
  HIB_18510 [moaD] binds HIB_16570 [moeB].
  HIB_18510 [moaD] activates HIB_18500 [MOCS2B].
  HIB_04890 [iscS] activates HIB_16570 [moeB].
  HIB_07030 [tusB] activates HIB_07020 [tusC].

[Genes]
  HIB_04890: cysteine desulfurase (tRNA sulfurtransferase), PLP-dependent [K04487; EC 2.8.1.7]
  HIB_02930: predicted redox protein, regulator of disulfide bond formation [K04085; EC 2.8.1.-]
  HIB_08520: conserved protein required for cell growth [K04085; EC 2.8.1.-]
  HIB_07030: uncharacterized conserved protein involved in oxidation of intracellular sulfur [K07237]
  HIB_07020: predicted intraceullular sulfur oxidation protein [K07236]
  HIB_07010: predicted intracellular sulfur oxidation protein [K07235; EC 2.8.1.-]
  [EC:2.8.1.-]
  HIB_15400: predicted sulfite reductase subunit [K11179; EC 2.8.1.-]
  HIB_02250: tRNA (5-methylaminomethyl-2-thiouridylate)-methyltransferase [K00566; EC 2.8.1.13]
  HIB_18500: molybdopterin synthase, large subunit [K03635; EC 2.8.1.12]
  HIB_18530: molybdopterin biosynthesis protein [K03639; EC 4.1.99.22]
  HIB_18510: molybdopterin synthase, small subunit [K03636]
  HIB_16570: molybdopterin synthase sulfurylase [K21029; EC 2.7.7.80]
  HIB_18520: molybdopterin biosynthesis, protein [K03637; EC 4.6.1.17]
